# Vesicle trafficking > post-Golgi trafficking > vesicle tethering > RAB-GTPase membrane association > RAB-GDI displacement factor (GDF) activities > A-class Rab-GDF protein

Organism: Spirodela polyrhiza
Source: MapMan bin assignment (PLAZA 5.0)

Genes assigned to this bin (2):
- Spipo23G0011600
- Spipo6G0074900

Identifier: 22.3.4.4.3.1
Parent bin: Vesicle trafficking > post-Golgi trafficking > vesicle tethering > RAB-GTPase membrane association > RAB-GDI displacement factor (GDF) activities
